Corynebacterium-Pseudopelargi (paromita98/RECONSTRUCTION-OF-GENOME-SCALE-METABOLIC-MODEL): aerobic respiration I (cytochrome c)
Organism: Corynebacterium pseudopelargi
14 reactions and 8 genes.

reaction | equation | compartment | EC | gene rule | PMID
rxn12750_c0: ubiquinol---cytochrome-c reductase | 2 Cytochrome c3+ [extracellular space] + Ubiquinol-8 [extracellular space] => 2 H+ [cytosol] + 2 Cytochrome c2+ [extracellular space] + Ubiquinone-8 [extracellular space] | several | 7.1.1.8, 1.10.2.2 | NZ_CP033898_1_784495_785265 or NZ_CP033898_1_786488_788098 | -
rxn00058_c0: Ferrocytochrome-c:oxygen oxidoreductase | 4 H+ + O2 + 4 Cytochrome c2+ => 2 H2O + 4 Cytochrome c3+ | cytosol | 1.9.3.1 | NZ_CP033898_1_485598_487316 and NZ_CP033898_1_781643_782737 and NZ_CP033898_1_782764_783192 and NZ_CP033898_1_783684_784298 | -
rxn06106_c0: Ubiquinol:ferricytochrome-c oxidoreductase | 2 Cytochrome c3+ + QH2 => 2 H+ + 2 Cytochrome c2+ + Q | cytosol | 7.1.1.8, 1.10.2.2 | NZ_CP033898_1_784495_785265 or NZ_CP033898_1_786488_788098 | -
rxn10044_c0: cytochrome-c reductase (menaquinol 7: 3 protons) | H+ [cytosol] + 2 Cytochrome c3+ [cytosol] + mql7 [cytosol] <=> 2 Cytochrome c2+ [cytosol] + 3 H+ [extracellular space] + Menaquinone 7 [cytosol] | several | 7.1.1.8, 1.10.2.2 | NZ_CP033898_1_784495_785265 or NZ_CP033898_1_786488_788098 | -
rxn05747_c0: quinone reductase | H+ + NADH + Menaquinone 7 => NAD + mql7 | cytosol | 1.6.5.2 | NZ_CP033898_1_1859376_1857973 | -
rxn06108_c0: NADH:ubiquinone oxidoreductase | H+ + NADH + Q => NAD + QH2 | cytosol | 1.6.5.9 | - | -
rxn13689_c0: cytochrome-c reductase (ubiquinol8: 4 protons translocated) | 2 Cytochrome c3+ [cytosol] + Ubiquinol-8 [cytosol] => 2 Cytochrome c2+ [cytosol] + 2 H+ [extracellular space] + Ubiquinone-8 [cytosol] | several | 7.1.1.8, 1.10.2.2 | NZ_CP033898_1_784495_785265 or NZ_CP033898_1_786488_788098 | -
rxn08527_c0: fumarate reductase | Fumarate + Menaquinol 8 => Succinate + Menaquinone 8 | cytosol | 1.3.5.1 | - | -
rxn09272_c0: fumarate reductase complex (i.e. FRD, involved in anaerobic respiration, repressed in aerobic respiration) | Succinate + Ubiquinone-8 => Fumarate + Ubiquinol-8 | cytosol | 1.3.5.1 | NZ_CP033898_1_2139553_2138837 | -
rxn08528_c0: fumarate reductase | Fumarate + 2-Demethylmenaquinol 8 => Succinate + 2-Demethylmenaquinone 8 | cytosol | 1.3.5.1 | - | -
rxn09417_c0: Succinic dehydrogenase | Succinate + Ubiquinone-6 => Fumarate + Ubiquinol-6 | cytosol | 1.3.5.1 | NZ_CP033898_1_2139553_2138837 | -
rxn13706_c0: succinate dehydrogenase (menaquinol 7:0 proton) | Fumarate [cytosol] + mql7 [extracellular space] <=> Succinate [cytosol] + Menaquinone 7 [extracellular space] | several | 1.3.5.1 | - | -
rxn13707_c0: succinate dehydrogenase (methylmenaquinol 7: 0proton) | Fumarate [cytosol] + methymenaquinol 7 [extracellular space] => Succinate [cytosol] + methylmenaquinone 7 [extracellular space] | several | 1.3.5.1 | - | -
rxn08976_c0: quinone reductase | H+ + NADH + 2-Demethylmenaquinone 8 => NAD + 2-Demethylmenaquinol 8 | cytosol | 1.6.5.2 | NZ_CP033898_1_1859376_1857973 | -